MapMan bin: Protein translocation > nucleus > nucleocytoplasmic transport > nuclear pore complex (NPC) > transmembrane ring > nucleoporin (GP210)
Species: Triticum turgidum
Database: MapMan bin assignment (PLAZA 5.0)
Identifier: 23.5.1.1.4.1
Parent bin: Protein translocation > nucleus > nucleocytoplasmic transport > nuclear pore complex (NPC) > transmembrane ring

Genes assigned to this bin (2):
- TRITD5Av1G197520
- TRITD5Bv1G190690
